Organism: Arabidopsis thaliana
Source: MapMan bin assignment (PLAZA 5.0)

Genes assigned to this bin (3):
- GAPA
- GAPA-2
- GAPB (glyceraldehyde-3-phosphate dehydrogenase B subunit)

MapMan bin: Photosynthesis > calvin cycle > glyceraldehyde 3-phosphate dehydrogenase
Identifier: 1.2.3
Parent bin: Photosynthesis > calvin cycle
